Organism: Escherichia coli Nissle 1917
Source: ECOL316435-WGSCyc 22.0 (computationally predicted pathway/genome database)

Reaction steps:
1. L-glutamate + 3-methyl-2-oxobutanoate <=> L-valine + 2-oxoglutarate (EC 2.6.1.42)
   enzyme: Branched-chain amino acid aminotransferase, encoded by GNBM-3556
2. pyruvate + L-valine => L-alanine + 3-methyl-2-oxobutanoate (EC 2.6.1.66)
   enzyme: Valine--pyruvate aminotransferase, encoded by GNBM-2168
3. L-alanine => D-alanine (EC 5.1.1.1)
   enzyme: Alanine racemase, encoded by GNBM-2455, GNBM-3804

Genes (4): GNBM-3556, GNBM-2168, GNBM-2455, GNBM-3804

The pathway described above is: alanine biosynthesis I

Identifier: ALANINE-VALINESYN-PWY
Pathway class: L-alanine Biosynthesis
Part of: superpathway of alanine biosynthesis
Linked pathways: 3-methyl-2-oxobutanoate -> valine biosynthesis
Evidence: computational
